Pathway: Integrated stress response (ISR) signaling pathway - Brucella suis 1330
KEGG pathway bms04156
Organism: Brucella suis 1330 (Prokaryotes > Bacteria > Alphaproteobacteria > Brucella)
Derived from the reference map by orthology, which does not show that the pathway is active here.
Class: Cellular Processes > Cell growth and death

Genes:
* BR2125: chaperone protein DnaK [K04043]
* groEL (BRA0195): chaperonin, 60 kDa [K04077; EC 5.6.1.7]
* BR1991: cation transport protein, putative [K07232; EC 4.3.2.7]
